Organism: Methyloversatilis universalis FAM5. Proteins placed by automatic annotation (unreviewed entries).

Sub-pathway: D-ribose 5-phosphate from D-ribulose 5-phosphate (non-oxidative stage)
Step 1 of 1: ribose-5-phosphate isomerase (EC 5.3.1.6). Genes: rpiA (METUNv1_02381, F5RDL4)
  aldehydo-D-ribose 5-phosphate = D-ribulose 5-phosphate [RHEA:14657]

Sub-pathway: D-glyceraldehyde 3-phosphate and beta-D-fructose 6-phosphate from D-ribose 5-phosphate and D-xylulose 5-phosphate (non-oxidative stage)
Step 2 of 3: transaldolase (EC 2.2.1.2). Genes: tal (METUNv1_03710, F5RHB5)
  D-sedoheptulose 7-phosphate + D-glyceraldehyde 3-phosphate = D-erythrose 4-phosphate + beta-D-fructose 6-phosphate [RHEA:17053]

Pathway: pentose phosphate pathway (carbohydrate degradation) in Methyloversatilis universalis FAM5.
